# Protein biosynthesis > translation termination > ribosome recycling factor (RLI/ABCE)

Organism: Asparagus officinalis
Source: MapMan bin assignment (PLAZA 5.0)

Genes assigned to this bin (2):
- evm.TU.AsparagusV1_01.466.V1.1
- evm.TU.AsparagusV1_05.1957.V1.1

Identifier: 17.6.1
Parent bin: Protein biosynthesis > translation termination
